158841.3 (emmamglass/ProbioticsAndWomensHealth): Metabolism of xenobiotics by cytochrome P450
Organism: Leminorella richardii
20 reactions and 11 genes.
The model file names no subsystems; reactions are grouped by the subsystem or pathway that their identifiers have in BiGG, VMH, KEGG or MetaCyc, so a group may be only a fragment of its pathway.
Identifiers like rei:IE4771_CH02449 are KEGG genes, often of other species, which seem to stand in for this genome's matching genes.

- GSH + 2,3-Epoxyaflatoxin B1 <=> Aflatoxin B1exo-8,9-epoxide-GSH in the cytosol. glutathione-S-transferase (EC 2.5.1.18), encoded by rei:IE4771_CH02449 or calh:IJ00_09070 or mme:Marme_2978 or hsi:BOX17_13615 or lri:NCTC12151_01900 or lri:NCTC12151_03104 or lri:NCTC12151_00067.
- 2,2-Dichlorooxirane + GSH <=> 2-(S-Glutathionyl)acetyl chloride + Cl- + H+ in the cytosol. 1,1-Dichloroethylene-Epoxide:Glutathione S-(Chloroepoxyethyl)Transferase [2-(S-Glutathionyl)Acetyl-Chloride-Forming] (EC 2.5.1.18), encoded by rei:IE4771_CH02449 or calh:IJ00_09070 or mme:Marme_2978 or hsi:BOX17_13615 or lri:NCTC12151_01900 or lri:NCTC12151_03104 or lri:NCTC12151_00067.
- TCE + GSH <=> DCVG + H+ + Cl- in the cytosol. Trichloroethene:Glutathione S-(1,2-Dichlorovinyl)Transferase (EC 2.5.1.18), encoded by rei:IE4771_CH02449 or calh:IJ00_09070 or mme:Marme_2978 or hsi:BOX17_13615 or lri:NCTC12151_01900 or lri:NCTC12151_03104 or lri:NCTC12151_00067.
- GSH + 2-(S-Glutathionyl)acetyl chloride <=> 2-(S-Glutathionyl)acetyl glutathione + H+ + Cl- in the cytosol. 2-(S-Glutathionyl)Acetyl-Chloride:Glutathione 2-(S-Glutathionyl)Acetyltransferase (EC 2.5.1.18), encoded by rei:IE4771_CH02449 or calh:IJ00_09070 or mme:Marme_2978 or hsi:BOX17_13615 or lri:NCTC12151_01900 or lri:NCTC12151_03104 or lri:NCTC12151_00067.
- Chloroacetyl chloride + GSH <=> S-(2-Chloroacetyl)glutathione + H+ + Cl- in the cytosol. Chloroacetyl-Chloride:Glutathione S-Chloroacetyltransferase (EC 2.5.1.18), encoded by rei:IE4771_CH02449 or calh:IJ00_09070 or mme:Marme_2978 or hsi:BOX17_13615 or lri:NCTC12151_01900 or lri:NCTC12151_03104 or lri:NCTC12151_00067.
- 1-Nitronaphthalene-5,6-oxide + GSH <=> 1-Nitro-5-hydroxy-6-glutathionyl-5,6-dihydronaphthalene in the cytosol. 1-Nitro-5-Hydroxy-6-Glutathionyl-5,6-Dihydronaphthalene Glutathione-Lyase (Epoxide-Forming) (EC 2.5.1.18), encoded by rei:IE4771_CH02449 or calh:IJ00_09070 or mme:Marme_2978 or hsi:BOX17_13615 or lri:NCTC12151_01900 or lri:NCTC12151_03104 or lri:NCTC12151_00067.
- 1-Nitronaphthalene-7,8-oxide + GSH <=> 1-Nitro-7-hydroxy-8-glutathionyl-7,8-dihydronaphthalene in the cytosol. 1-Nitro-7-Hydroxy-8-Glutathionyl-7,8-Dihydronaphthalene Glutathione-Lyase (Epoxide-Forming) (EC 2.5.1.18), encoded by rei:IE4771_CH02449 or calh:IJ00_09070 or mme:Marme_2978 or hsi:BOX17_13615 or lri:NCTC12151_01900 or lri:NCTC12151_03104 or lri:NCTC12151_00067.
- Bromobenzene-2,3-oxide + GSH <=> 2,3-Dihydro-2-S-glutathionyl-3-hydroxy bromobenzene in the cytosol. 2,3-Dihydro-2-S-Glutathionyl-3-Hydroxy Bromobenzene Glutathione-Lyase (Epoxide-Forming) (EC 2.5.1.18), encoded by rei:IE4771_CH02449 or calh:IJ00_09070 or mme:Marme_2978 or hsi:BOX17_13615 or lri:NCTC12151_01900 or lri:NCTC12151_03104 or lri:NCTC12151_00067.
- Benzo[a]pyrene-cis-7,8-dihydrodiol + GSH <=> 7,8-Dihydro-7-hydroxy-8-S-glutathionyl-benzo[a]pyrene + H2O in the cytosol. 7,8-dihydro-7-hydroxy-8-S-glutathionyl-benzo[a]pyrene hydrolase (EC 2.5.1.18), encoded by rei:IE4771_CH02449 or calh:IJ00_09070 or mme:Marme_2978 or hsi:BOX17_13615 or lri:NCTC12151_01900 or lri:NCTC12151_03104 or lri:NCTC12151_00067.
- (1S,2R)-Naphthalene epoxide + GSH <=> (1S)-Hydroxy-(2S)-glutathionyl-1,2-dihydronaphthalene in the cytosol. (1S)-Hydroxy-(2S)-Glutathionyl-1,2-Dihydronaphthalene Glutathione-Lyase (Epoxide-Forming) (EC 2.5.1.18), encoded by rei:IE4771_CH02449 or calh:IJ00_09070 or mme:Marme_2978 or hsi:BOX17_13615 or lri:NCTC12151_01900 or lri:NCTC12151_03104 or lri:NCTC12151_00067.
- 2,2-Dichloroacetaldehyde + GSH <=> S-(2,2-Dichloro-1-hydroxy)ethyl glutathione in the cytosol. S-(2,2-Dichloro-1-Hydroxy)Ethyl-Glutathione 2,2-Dichloroacetaldehyde-Lyase (Glutathione-Forming) (EC 2.5.1.18), encoded by rei:IE4771_CH02449 or calh:IJ00_09070 or mme:Marme_2978 or hsi:BOX17_13615 or lri:NCTC12151_01900 or lri:NCTC12151_03104 or lri:NCTC12151_00067.
- Benzo[a]pyrene-4,5-oxide + GSH <=> 4,5-Dihydro-4-hydroxy-5-S-glutathionyl-benzo[a]pyrene in the cytosol. 4,5-Dihydro-4-Hydroxy-5-S-Glutathionyl-Benzo[A]Pyrene Glutathione-Lyase (Epoxide-Forming) (EC 2.5.1.18), encoded by rei:IE4771_CH02449 or calh:IJ00_09070 or mme:Marme_2978 or hsi:BOX17_13615 or lri:NCTC12151_01900 or lri:NCTC12151_03104 or lri:NCTC12151_00067.
- 2-Bromoacetaldehyde + GSH <=> HBr + S-(Formylmethyl)glutathione + H+ in the cytosol. 2-Bromoacetaldehyde:Glutathione S-(Formylmethyl)Transferase (EC 2.5.1.18), encoded by rei:IE4771_CH02449 or calh:IJ00_09070 or mme:Marme_2978 or hsi:BOX17_13615 or lri:NCTC12151_01900 or lri:NCTC12151_03104 or lri:NCTC12151_00067.
- 1,2-Dibromoethane + GSH <=> Glutathione episulfonium ion + H+ + 2 HBr in the cytosol. 1,2-Dibromoethane:Glutathione Ethylenetransferase (EC 2.5.1.18), encoded by rei:IE4771_CH02449 or calh:IJ00_09070 or mme:Marme_2978 or hsi:BOX17_13615 or lri:NCTC12151_01900 or lri:NCTC12151_03104 or lri:NCTC12151_00067.
- GSH + (1S,2R)-Naphthalene epoxide <=> (1R)-Glutathionyl-(2R)-hydroxy-1,2-dihydronaphthalene in the cytosol. (1R)-Glutathionyl-(2R)-Hydroxy-1,2-Dihydronaphthalene Glutathione-Lyase (Epoxide-Forming) (EC 2.5.1.18), encoded by rei:IE4771_CH02449 or calh:IJ00_09070 or mme:Marme_2978 or hsi:BOX17_13615 or lri:NCTC12151_01900 or lri:NCTC12151_03104 or lri:NCTC12151_00067.
- Bromobenzene-3,4-oxide + GSH <=> 3,4-Dihydro-3-hydroxy-4-S-glutathionyl bromobenzene in the cytosol. 3,4-Dihydro-3-Hydroxy-4-S-Glutathionyl Bromobenzene Glutathione-Lyase (Epoxide-Forming) (EC 2.5.1.18), encoded by rei:IE4771_CH02449 or calh:IJ00_09070 or mme:Marme_2978 or hsi:BOX17_13615 or lri:NCTC12151_01900 or lri:NCTC12151_03104 or lri:NCTC12151_00067.
- GSH + 1-Nitronaphthalene-5,6-oxide <=> 1-Nitro-5-glutathionyl-6-hydroxy-5,6-dihydronaphthalene in the cytosol. 1-Nitro-5-Glutathionyl-6-Hydroxy-5,6-Dihydronaphthalene Glutathione-Lyase (Epoxide-Forming) (EC 2.5.1.18), encoded by rei:IE4771_CH02449 or calh:IJ00_09070 or mme:Marme_2978 or hsi:BOX17_13615 or lri:NCTC12151_01900 or lri:NCTC12151_03104 or lri:NCTC12151_00067.
- (1R,2S)-Naphthalene epoxide + GSH <=> (1R)-Hydroxy-(2R)-glutathionyl-1,2-dihydronaphthalene in the cytosol. (1R)-Hydroxy-(2R)-Glutathionyl-1,2-Dihydronaphthalene Glutathione-Lyase (Epoxide-Forming) (EC 2.5.1.18), encoded by rei:IE4771_CH02449 or calh:IJ00_09070 or mme:Marme_2978 or hsi:BOX17_13615 or lri:NCTC12151_01900 or lri:NCTC12151_03104 or lri:NCTC12151_00067.
- GSH + 1-Nitronaphthalene-7,8-oxide <=> 1-Nitro-7-glutathionyl-8-hydroxy-7,8-dihydronaphthalene in the cytosol. 1-Nitro-7-Glutathionyl-8-Hydroxy-7,8-Dihydronaphthalene Glutathione-Lyase (Epoxide-Forming) (EC 2.5.1.18), encoded by rei:IE4771_CH02449 or calh:IJ00_09070 or mme:Marme_2978 or hsi:BOX17_13615 or lri:NCTC12151_01900 or lri:NCTC12151_03104 or lri:NCTC12151_00067.
- Chloral hydrate + NADH + H+ <=> Trichloroethanol + H2O + NAD in the cytosol. Trichloroethanol:NAD+ oxidoreductase (EC 1.1.1.1), encoded by trb:HB776_05105 or lri:NCTC12151_03663 or sauo:BV401_09085 or reh:H16_B1699.